beta-Alanine metabolism - Paenibacillus psychroresistens
KEGG pathway ppsc00410
Organism: Paenibacillus psychroresistens (Prokaryotes > Bacteria > Bacilli > Paenibacillus)
Projected from a reference pathway through KEGG orthologs, so not all of it need apply to this organism.
Class: Metabolism > Metabolism of other amino acids

Reactions:
- 3-Oxopropanoate => Acetyl-CoA. 3-Oxopropanoate + CoA + NAD+ <=> Acetyl-CoA + CO2 + NADH + H+ (R00705, EC 1.2.1.18, 1.2.1.27). Catalysed by malonate-semialdehyde dehydrogenase (acetylating) / methylmalonate-semialdehyde dehydrogenase: EHS13_26650.
- 3-Oxopropanoate => Acetyl-CoA. 3-Oxopropanoate + CoA + NADP+ <=> Acetyl-CoA + CO2 + NADPH + H+ (R00706, EC 1.2.1.18). Catalysed by malonate-semialdehyde dehydrogenase (acetylating) / methylmalonate-semialdehyde dehydrogenase: EHS13_26650.
- beta-Alanine => Pantothenate. ATP + (R)-Pantoate + beta-Alanine <=> AMP + Diphosphate + Pantothenate (R02473, EC 6.3.2.1). Catalysed by pantoate--beta-alanine ligase: EHS13_19110.
- L-Aspartate => beta-Alanine. L-Aspartate <=> beta-Alanine + CO2 (R00489, EC 4.1.1.11). Catalysed by aspartate 1-decarboxylase: EHS13_17080, panD (EHS13_19105).
- 3-Aminopropanal => beta-Alanine. 3-Aminopropanal + NAD+ + H2O <=> beta-Alanine + NADH + H+ (R00904, EC 1.2.1.3). Catalysed by aldehyde dehydrogenase (NAD+): EHS13_23685, EHS13_23695.
- 4-Aminobutyraldehyde => 4-Aminobutanoate. 4-Aminobutyraldehyde + NAD+ + H2O <=> 4-Aminobutanoate + NADH + H+ (R02549, EC 1.2.1.3). Catalysed by aldehyde dehydrogenase (NAD+): EHS13_23685, EHS13_23695.

Compounds on the reference map, across all species:
Acetyl-CoA; L-Aspartate; Malonyl-CoA; beta-Alanine; Propanoyl-CoA; Uracil; L-Histidine; 3-Oxopropanoate; Spermidine; 4-Aminobutanoate; Malonate; Carnosine; 5,6-Dihydrouracil; 4-Aminobutyraldehyde; Spermine; Propynoate; Pantothenate; Propenoyl-CoA; 1,3-Diaminopropane; 3-Hydroxypropanoate; N-Acetyl-beta-alanine; beta-Alanyl-N(pi)-methyl-L-histidine; beta-Alanyl-CoA; 3-Ureidopropionate; D-4'-Phosphopantothenate; Quinolinate; beta-Alanyl-L-arginine; beta-Alanyl-L-lysine; 3-Aminopropanal; 3-Hydroxypropionyl-CoA; beta-Nitropropanoate; 3-Aminopropiononitrile

Related pathways:
- Fatty acid biosynthesis; Pyrimidine metabolism; Alanine, aspartate and glutamate metabolism; Arginine and proline metabolism; Cyanoamino acid metabolism; Propanoate metabolism; Pantothenate and CoA biosynthesis
